Polyketide sugar unit biosynthesis - Staphylothermus hellenicus
KEGG pathway shc00523
Organism: Staphylothermus hellenicus (Prokaryotes > Archaea > Thermoproteota > Staphylothermus)
Projected from a reference pathway through KEGG orthologs, so not all of it need apply to this organism.
Class: Metabolism > Metabolism of terpenoids and polyketides

## dTDP-L-Rha biosynthesis, Glc-1P => dTDP-L-Rha (module M00793, partly present)
Step 1: D-Glucose 1-phosphate => dTDP-glucose. dTTP + D-Glucose 1-phosphate <=> Diphosphate + dTDP-glucose (R02328, EC 2.7.7.24). Catalysed by glucose-1-phosphate thymidylyltransferase: Shell_0014, Shell_0903; UDP-N-acetylglucosamine diphosphorylase / glucose-1-phosphate thymidylyltransferase / UDP-N-acetylgalactosamine diphosphorylase / glucosamine-1-phosphate N-acetyltransferase / galactosamine-1-phosphate N-acetyltransferase: Shell_1620.
Step 2: dTDP-glucose => dTDP-4-oxo-6-deoxy-D-glucose. Reaction R06513. No gene is listed for this step.
Step 3: dTDP-4-oxo-6-deoxy-D-glucose <=> dTDP-4-dehydro-beta-L-rhamnose (R06514, EC 5.1.3.13). Catalysed by dTDP-4-dehydrorhamnose 3,5-epimerase: Shell_0900, Shell_0904.
Step 4: dTDP-4-dehydro-beta-L-rhamnose => dTDP-L-rhamnose. dTDP-L-rhamnose + NADP+ <=> dTDP-4-dehydro-beta-L-rhamnose + NADPH + H+ (R02777, EC 1.1.1.133). Catalysed by dTDP-4-dehydrorhamnose reductase: Shell_0901.
